Exopolysaccharide biosynthesis - Blautia hydrogenotrophica
KEGG pathway bhv00543
Organism: Blautia hydrogenotrophica (Prokaryotes > Bacteria > Clostridia > Blautia)
The steps and any description are KEGG's general ones. This genome's genes are matched to them by orthology.
Class: Metabolism > Glycan biosynthesis and metabolism

Extracellular polysaccharides or exopolysaccharides (EPS) are diverse macromolecules synthesized by microorganisms and secreted into the surrounding environment. Major parts of biofilms for bacterial communities are formed by exopolysaccharides, such as colonic acid, alginate, Psl polysaccharide, poly-N-acetyl-glucosamine and vibrio polysaccharide. Other examples of EPSs include amylovoran and stewartan in plant-pathogenic bacteria, as well as industrially used xanthan.

Genes:
* patA (BLHYD_19620): Peptidoglycan O-acetyltransferase [K19294]
* BLHYD_08820: hypothetical protein [K00640; EC 2.3.1.30]
